MapMan bin: cell wall > precursor synthesis > UGE
Species: Chlamydomonas reinhardtii
Database: MapMan bin assignment (MapMan 3, JGI v5.5)
Identifier: 10.1.2
Parent bin: cell wall > precursor synthesis

Genes assigned to this bin (1):
- CHLRE_04g214502v5 (uncharacterized protein)
